# Teichoic acid biosynthesis - Xanthomonas arboricola
KEGG pathway xar00552
Organism: Xanthomonas arboricola (Prokaryotes > Bacteria > other Gammaproteobacteria > Xanthomonas)
Derived from the reference map by orthology, which does not show that the pathway is active here.
Class: Metabolism > Glycan biosynthesis and metabolism

Reactions
  di-trans,poly-cis-Undecaprenyl diphosphate => di-trans,poly-cis-Undecaprenyl phosphate. di-trans,poly-cis-Undecaprenyl diphosphate + H2O <=> di-trans,poly-cis-Undecaprenyl phosphate + Orthophosphate (R05627, EC 3.6.1.27). Catalysed by undecaprenyl-diphosphatase: XB05_17695; undecaprenyl-diphosphatase: XB05_22010.
